UDP-N-acetyl-alpha-D-glucosamine biosynthesis in Ruegeria marina

Class: Nucleotide-sugar biosynthesis. Proteins placed by automatic annotation (unreviewed entries).

Sub-pathway: UDP-N-acetyl-alpha-D-glucosamine from N-acetyl-alpha-D-glucosamine 1-phosphate
Step 1 of 1: UDP-N-acetylglucosamine diphosphorylase (EC 2.7.7.23); glucosamine-1-phosphate N-acetyltransferase (EC 2.3.1.157). Genes: glmU (SAMN04488239_12011, A0A1G7D3I7)
  N-acetyl-alpha-D-glucosamine 1-phosphate + UTP + H(+) = UDP-N-acetyl-alpha-D-glucosamine + diphosphate [RHEA:13509]
  alpha-D-glucosamine 1-phosphate + acetyl-CoA = N-acetyl-alpha-D-glucosamine 1-phosphate + CoA + H(+) [RHEA:13725]
